Cysteine and methionine metabolism - Brucella sp. 2002734562
KEGG pathway bru00270
Organism: Brucella sp. 2002734562 (Prokaryotes > Bacteria > Alphaproteobacteria > Brucella)
Genes are placed on KEGG's reference pathway by orthology. The organism may not use every step.
Class: Metabolism > Amino acid metabolism

Cysteine and methionine are sulfur-containing amino acids. Cysteine is synthesized from serine through different pathways in different organism groups. In bacteria and plants, cysteine is converted from serine (via acetylserine) by transfer of hydrogen sulfide. In animals, methionine-derived homocysteine is used as sulfur source and its condensation product with serine (cystathionine) is converted to cysteine. Cysteine is metabolized to pyruvate in multiple routes. Methionine is an essential amino acid, which animals cannot synthesize. In bacteria and plants, methionine is synthesized from aspartate. S-Adenosylmethionine (SAM), synthesized from methionine and ATP, is a methyl group donor in many important transfer reactions including DNA methylation for regulation of gene expression. SAM may also be used to regenerate methionine in the methionine salvage pathway.

[Cysteine biosynthesis, serine => cysteine (module M00021, complete in this genome)]
1. L-Serine <=> O-Acetyl-L-serine. L-Serine + Acetyl-CoA <=> O-Acetyl-L-serine + CoA (R00586, EC 2.3.1.30). Catalysed by serine O-acetyltransferase: BFS01_06100.
2. O-Acetyl-L-serine + Hydrogen sulfide => L-Cysteine. O-Acetyl-L-serine + Hydrogen sulfide <=> L-Cysteine + Acetate (R00897, EC 2.5.1.47). Catalysed by cysteine synthase: BFS01_05110, BFS01_09375.

[Methionine biosynthesis, aspartate => homoserine => methionine (module M00017, partly present)]
1. L-Aspartate => 4-Phospho-L-aspartate. ATP + L-Aspartate <=> ADP + 4-Phospho-L-aspartate (R00480, EC 2.7.2.4). Catalysed by aspartate kinase: BFS01_08930.
2. 4-Phospho-L-aspartate => L-Aspartate 4-semialdehyde. L-Aspartate 4-semialdehyde + Orthophosphate + NADP+ <=> 4-Phospho-L-aspartate + NADPH + H+ (R02291, EC 1.2.1.11). Catalysed by aspartate-semialdehyde dehydrogenase: BFS01_12070.
3. L-Aspartate 4-semialdehyde <=> L-Homoserine. L-Homoserine + NAD+ <=> L-Aspartate 4-semialdehyde + NADH + H+ (R01773, EC 1.1.1.3). Catalysed by homoserine dehydrogenase: BFS01_06155. Alternatively: L-Homoserine + NADP+ <=> L-Aspartate 4-semialdehyde + NADPH + H+ (R01775, EC 1.1.1.3). Catalysed by homoserine dehydrogenase: BFS01_06155.
4. L-Homoserine <=> O-Succinyl-L-homoserine. Succinyl-CoA + L-Homoserine <=> CoA + O-Succinyl-L-homoserine (R01777, EC 2.3.1.46). Catalysed by homoserine O-succinyltransferase/O-acetyltransferase: BFS01_13935.
5. O-Succinyl-L-homoserine => L-Cystathionine. Reaction R03260. No gene is listed for this step.
6. From the product of step 3: L-Homoserine => O-Phospho-L-homoserine. Reaction R01771. No gene is listed for this step.
7. O-Phospho-L-homoserine => L-Cystathionine. Reaction R13363. No gene is listed for this step.
8. L-Cystathionine => L-Homocysteine. L-Cystathionine + H2O <=> L-Homocysteine + Ammonia + Pyruvate (R01286, EC 4.4.1.13). Catalysed by cysteine-S-conjugate beta-lyase: BFS01_03610.
9. L-Homocysteine => L-Methionine. 5-Methyltetrahydrofolate + L-Homocysteine <=> Tetrahydrofolate + L-Methionine (R00946, EC 2.1.1.13). Catalysed by 5-methyltetrahydrofolate--homocysteine methyltransferase: BFS01_00875.

[Methionine degradation (module M00035, partly present)]
1. L-Methionine => S-Adenosyl-L-methionine. Orthophosphate + Diphosphate + S-Adenosyl-L-methionine <=> ATP + L-Methionine + H2O (R00177, EC 2.5.1.6). Catalysed by S-adenosylmethionine synthetase: BFS01_10285.
2. S-Adenosyl-L-methionine => S-Adenosyl-L-homocysteine. Reaction R04858. No gene is listed for this step.
3. S-Adenosyl-L-homocysteine => L-Homocysteine. S-Adenosyl-L-homocysteine + H2O <=> Adenosine + L-Homocysteine (R00192, EC 3.13.2.1). Catalysed by adenosylhomocysteinase: BFS01_09990.
4. L-Serine + L-Homocysteine => L-Cystathionine. Reaction R01290. No gene is listed for this step.

[Further reactions]
* 5'-Methylthioadenosine => 5-Methylthio-D-ribose. 5'-Methylthioadenosine + H2O <=> Adenine + 5-Methylthio-D-ribose (R01401, EC 3.2.2.9). Catalysed by adenosylhomocysteine nucleosidase: BFS01_14355.
* 5'-Methylthioadenosine => S-Methyl-5-thio-D-ribose 1-phosphate. 5'-Methylthioadenosine + Orthophosphate <=> Adenine + S-Methyl-5-thio-D-ribose 1-phosphate (R01402, EC 2.4.2.28). Catalysed by purine-nucleoside/S-methyl-5'-thioadenosine phosphorylase / adenosine deaminase: BFS01_07345.
* S-Adenosyl-L-homocysteine => S-Ribosyl-L-homocysteine. S-Adenosyl-L-homocysteine + H2O <=> S-Ribosyl-L-homocysteine + Adenine (R00194, EC 3.2.2.9). Catalysed by adenosylhomocysteine nucleosidase: BFS01_14355.
* L-Methionine => Methanethiol. L-Methionine + H2O <=> Methanethiol + Ammonia + 2-Oxobutanoate (R00654, EC 4.4.1.11). Catalysed by methionine-gamma-lyase: BFS01_09365.
* Methanethiol => L-Methionine. O-Acetyl-L-homoserine + Methanethiol <=> L-Methionine + Acetate (R00651, EC 2.5.1.49). Catalysed by O-acetylhomoserine (thiol)-lyase: BFS01_03860.
* L-Homoserine => O-Acetyl-L-homoserine. Acetyl-CoA + L-Homoserine <=> CoA + O-Acetyl-L-homoserine (R01776, EC 2.3.1.31). Catalysed by homoserine O-succinyltransferase/O-acetyltransferase: BFS01_13935.
* O-Acetyl-L-homoserine => L-Homocysteine. O-Acetyl-L-homoserine + Hydrogen sulfide <=> L-Homocysteine + Acetate (R01287, EC 2.5.1.49). Catalysed by O-acetylhomoserine (thiol)-lyase: BFS01_03860.
* O-Acetyl-L-homoserine => L-Homocysteine. O-Acetyl-L-homoserine + Thiosulfate + Thioredoxin + H+ <=> L-Homocysteine + Sulfite + Thioredoxin disulfide + Acetate (R02026). Catalysed by O-acetylhomoserine (thiol)-lyase: BFS01_03860.
* 2-Oxobutanoate <=> (S)-2-Aminobutanoate. (S)-2-Aminobutanoate + 2-Oxoglutarate <=> 2-Oxobutanoate + L-Glutamate (R10991, EC 2.6.1.42). Catalysed by branched-chain amino acid aminotransferase: BFS01_13095.
* (S)-2-Aminobutanoate => gamma-L-Glutamyl-L-2-aminobutyrate. ATP + L-Glutamate + (S)-2-Aminobutanoate <=> ADP + Orthophosphate + gamma-L-Glutamyl-L-2-aminobutyrate (R10993, EC 6.3.2.2). Catalysed by glutamate---cysteine ligase: BFS01_12670.
* O-Succinyl-L-homoserine => L-Homocysteine. O-Succinyl-L-homoserine + Hydrogen sulfide <=> L-Homocysteine + Succinate (R01288, EC 2.5.1.-). Catalysed by O-succinylhomoserine sulfhydrylase: BFS01_01600.
* L-Cysteine <=> Pyruvate. L-Cysteine + H2O <=> Hydrogen sulfide + Pyruvate + Ammonia (R00782, EC 4.4.1.13). Catalysed by cysteine-S-conjugate beta-lyase: BFS01_03610.
* 3-Sulfino-L-alanine => 3-Sulfinylpyruvate. 3-Sulfino-L-alanine + 2-Oxoglutarate <=> 3-Sulfinylpyruvate + L-Glutamate (R02619, EC 2.6.1.1). Catalysed by aspartate aminotransferase: BFS01_07190.
* Mercaptopyruvate => Pyruvate. Mercaptopyruvate + Thioredoxin <=> Hydrogen sulfide + Pyruvate + Thioredoxin disulfide (R03105, EC 2.8.1.2). Catalysed by thiosulfate/3-mercaptopyruvate sulfurtransferase: sseA (BFS01_05120).
* L-Cysteine <=> Mercaptopyruvate. L-Cysteine + 2-Oxoglutarate <=> Mercaptopyruvate + Glutamate (R00896, EC 2.6.1.1). Catalysed by aspartate aminotransferase: BFS01_07190.
* L-Cysteate <=> 3-Sulfopyruvate. L-Cysteate + 2-Oxoglutarate <=> 3-Sulfopyruvate + L-Glutamate (R02433, EC 2.6.1.1). Catalysed by aspartate aminotransferase: BFS01_07190.
* L-Cystine => Thiocysteine. L-Cystine + H2O <=> Pyruvate + Ammonia + Thiocysteine (R02408, EC 4.4.1.13). Catalysed by cysteine-S-conjugate beta-lyase: BFS01_03610.
* L-Serine => Dehydroalanine. L-Serine <=> Dehydroalanine + H2O (R00590, EC 4.3.1.17). Catalysed by L-serine dehydratase: BFS01_05700.
* O-Phospho-L-serine <=> 3-Phosphonooxypyruvate. O-Phospho-L-serine + 2-Oxoglutarate <=> 3-Phosphonooxypyruvate + L-Glutamate (R04173, EC 2.6.1.52). Catalysed by phosphoserine aminotransferase: BFS01_08105.
* 3-Phosphonooxypyruvate <=> 3-Phospho-D-glycerate. 3-Phospho-D-glycerate + NAD+ <=> 3-Phosphonooxypyruvate + NADH + H+ (R01513, EC 1.1.1.95). Catalysed by D-3-phosphoglycerate dehydrogenase / 2-oxoglutarate reductase: BFS01_08100, BFS01_14090.
* O-Phospho-L-serine => L-Cysteine. O-Phospho-L-serine + Hydrogen sulfide <=> L-Cysteine + Orthophosphate (R07274, EC 2.5.1.47). Catalysed by cysteine synthase: BFS01_05110, BFS01_09375.
* (2R)-3-Sulfolactate <=> 3-Sulfopyruvate. (2R)-3-Sulfolactate + NAD+ <=> 3-Sulfopyruvate + NADH + H+ (R07136, EC 1.1.1.37). Catalysed by malate dehydrogenase: BFS01_09190.

[Compounds on the reference map, across all species]
S-Adenosyl-L-methionine; S-Adenosyl-L-homocysteine; Pyruvate; L-Alanine; L-Aspartate; Glutathione; Sulfate; L-Serine; L-Methionine; Sulfite; L-Cysteine; 2-Oxobutanoate; L-Homocysteine; 5'-Methylthioadenosine; 3-Phospho-D-glycerate; L-Homoserine; Hydrogen sulfide; Methanethiol; L-Aspartate 4-semialdehyde; L-Cystine; L-Cysteate; 3-Sulfino-L-alanine; D-Cysteine; Mercaptopyruvate; O-Acetyl-L-serine; O-Phospho-L-serine; O-Acetyl-L-homoserine; O-Phospho-L-homoserine; O-Succinyl-L-homoserine; S-Adenosylmethioninamine; 4-Methylthio-2-oxobutanoic acid; 1-Aminocyclopropane-1-carboxylate; L-Homocystine; Thiocysteine; Dehydroalanine; L-Cystathionine; (S)-2-Aminobutanoate; L-Methionine S-oxide; 4-Phospho-L-aspartate; 5-Methylthio-D-ribose; N-Formylmethionine; 3-Phosphonooxypyruvate; S-Inosyl-L-homocysteine; S-Ribosyl-L-homocysteine; S-Methyl-5-thio-D-ribose 1-phosphate; S-Methyl-5-thio-D-ribulose 1-phosphate; Nicotianamine; Aminoacyl-L-methionine; S-Glutathionyl-L-cysteine; 3-Sulfinylpyruvate; 3-Sulfopyruvate; 3-Mercaptolactate; S-Sulfo-L-cysteine; Ethylene; 3-(Methylthio)propanoate; Sulfur dioxide; 1-Deoxy-D-xylulose 5-phosphate; HSO3-; (S)-3-Sulfolactate; (2R)-3-Sulfolactate; 1,2-Dihydroxy-5-(methylthio)pent-1-en-3-one; 2,3-Diketo-5-methylthiopentyl-1-phosphate; 2-Hydroxy-3-keto-5-methylthiopentenyl-1-phosphate; N-Acyl-L-homoserine lactone; 5'-S-Methyl-5'-thioinosine; gamma-L-Glutamyl-L-2-aminobutyrate; Ophthalmate; S-Methyl-1-thio-D-xylulose 5-phosphate

[Modules complete in this genome]
* Cysteine biosynthesis, serine => cysteine (M00021)

[Related pathways]
* Glycolysis / Gluconeogenesis; Alanine, aspartate and glutamate metabolism; Glycine, serine and threonine metabolism; Valine, leucine and isoleucine biosynthesis; Taurine and hypotaurine metabolism; Glutathione metabolism; Pyruvate metabolism; Propanoate metabolism; Pantothenate and CoA biosynthesis; Terpenoid backbone biosynthesis; Sulfur metabolism
